L-arabinan degradation in Macellibacteroides fermentans

Class: Glycan metabolism. Proteins placed by automatic annotation (unreviewed entries).

Other members. Genes: SAMN05660349_00099 (A0A1T4ZUK4), F5613_001540 (A0A8E2D3V7)
